A KEGG organism pathway
Organism: Sphingobium phenoxybenzoativorans (Prokaryotes > Bacteria > Alphaproteobacteria > Sphingobium)
Projected from a reference pathway through KEGG orthologs, so not all of it need apply to this organism.
Only part of this genome's gene assignments is listed here.

Reactions:
* Palmitoyl-CoA => 3-Dehydrosphinganine. Palmitoyl-CoA + L-Serine <=> 3-Dehydrosphinganine + CoA + CO2 (R01281, EC 2.3.1.50). Catalysed by serine palmitoyltransferase: KFK14_04000.
* 3-Dehydrosphinganine => Oxidized ceramide. 3-Dehydrosphinganine + Acyl-CoA <=> Oxidized ceramide + CoA (R13552, EC 2.3.1.-). Catalysed by bacterial ceramide synthase: KFK14_03965.
* Sulfatide => Galactosylceramide. Sulfatide + H2O <=> Galactosylceramide + Sulfate (R04856, EC 3.1.6.1). Catalysed by arylsulfatase: KFK14_07220, KFK14_10325.

Name of this pathway: Sphingolipid metabolism - Sphingobium phenoxybenzoativorans
KEGG pathway spph00600
Class: Metabolism > Lipid metabolism
